Protein export - Candida albicans
KEGG pathway cal03060
Organism: Candida albicans (Eukaryotes > Fungi > Ascomycetes > Pichiomycetes)
Derived from the reference map by orthology, which does not show that the pathway is active here.
Class: Genetic Information Processing > Folding, sorting and degradation

The protein export is the active transport of proteins from the cytoplasm to the exterior of the cell, or to the periplasmic compartment in Gram-negative bacteria. The sec dependent pathway is the general protein export system that transports newly synthesized proteins into or across the cell membrane. The translocation channel is formed from a conserved trimeric membrane protein complex, called the Sec61/SecY complex. The twin-arginine translocation (Tat) pathway is another protein transport system that transports folded proteins in bacteria, archaea, and chloroplasts. Many Tat systems comprise three functionally different membrane proteins, TatA, TatB, and TatC, but TatA and TatE seem to have overlapping functions, with TatA having by far the more important role.

## Genes
* CaO19.6565 (CAALFM_C701600WA): membrane insertase [K03217]
* SRP54 (CAALFM_CR01110WA): RNA-binding signal recognition particle subunit [K03106; EC 3.6.5.4]
* SSH1 (CAALFM_C105530CA): Ssh1p [K10956]
* SEC61 (CAALFM_C307810CA): translocon subunit [K10956]
* CAALFM_CR01490CA: Arf family guanine nucleotide exchange factor [K09481]
* CAALFM_C306750WA: translocon subunit [K07342]
* SEC62 (CAALFM_C103340CA): Sec63 complex subunit [K12275]
* CaO19.491 (CAALFM_CR04080CA): protein-transporting protein [K09540]
* KAR2 (CAALFM_C201120WA): Hsp70 family ATPase [K09490; EC 5.6.1.10]
* CAALFM_C403930CA: RNA-binding signal recognition particle subunit [K03104]
* CaO19.5516 (CAALFM_C602470WA): signal recognition particle subunit [K03108]
* CaO19.6804 (CAALFM_C306970WA): signal recognition particle subunit [K03107]
* SEC65 (CAALFM_CR01660CA): RNA-binding signal recognition particle subunit [K03105]
* SRP101 (CAALFM_C504670WA): Signal recognition particle receptor subunit alpha [K13431]
* CaO19.6284 (CAALFM_CR07660CA): Signal recognition particle receptor subunit beta [K12272]
* CaO19.2965 (CAALFM_C102760WA): guanine nucleotide exchange factor [K01551; EC 7.3.2.7, 7.3.-.-]
* CaO19.4228 (CAALFM_C502210WA): hypothetical protein [K23387]
* SGT2 (CAALFM_C202830CA): Sgt2p [K16365]
* CaO19.2101 (CAALFM_C200320WA): GET complex subunit [K22384]
* CaO19.4839 (CAALFM_C109750WA): GET complex subunit [K22386]
* CaO19.4528 (CAALFM_C101950CA): hypothetical protein [K27164]
* PHO88 (CAALFM_CR09320CA): Pho88p [K27165]
* SPC3 (CAALFM_C113020CA): signal peptidase complex subunit [K12948; EC 3.4.-.-]
* CaO19.3259 (CAALFM_CR00990WA): signal peptidase complex catalytic subunit [K13280; EC 3.4.21.89]
* IMP1 (CAALFM_C103610CA): endopeptidase catalytic subunit [K09647; EC 3.4.21.-]
* IMP2 (CAALFM_C500860WA): endopeptidase catalytic subunit [K09648; EC 3.4.21.-]
